Dimethylallyl diphosphate biosynthesis in Vreelandella nanhaiensis

Class: Isoprenoid biosynthesis. Proteins placed by automatic annotation (unreviewed entries).

Sub-pathway: dimethylallyl diphosphate from (2E)-4-hydroxy-3-methylbutenyl diphosphate
Step 1 of 1: 4-hydroxy-3-methylbut-2-enyl diphosphate reductase (EC 1.17.7.4). Genes: ispH (ELY38_05525, A0A433KTM7)
  isopentenyl diphosphate + 2 oxidized [2Fe-2S]-[ferredoxin] + H2O = (2E)-4-hydroxy-3-methylbut-2-enyl diphosphate + 2 reduced [2Fe-2S]-[ferredoxin] + 2 H(+) [RHEA:24488]
  dimethylallyl diphosphate + 2 oxidized [2Fe-2S]-[ferredoxin] + H2O = (2E)-4-hydroxy-3-methylbut-2-enyl diphosphate + 2 reduced [2Fe-2S]-[ferredoxin] + 2 H(+) [RHEA:24825]
